A KEGG organism pathway
Organism: Nicoliella spurrieriana (Prokaryotes > Bacteria > Bacilli > Nicoliella)
Projected from a reference pathway through KEGG orthologs, so not all of it need apply to this organism.

[Genes]
rpsA (MOO44_06630): 30S ribosomal protein S1 [K02945]
rpsB (MOO44_06275): 30S ribosomal protein S2 [K02967]
rpsC (MOO44_05395): 30S ribosomal protein S3 [K02982]
rpsD (MOO44_08095): 30S ribosomal protein S4 [K02986]
rpsE (MOO44_05450): 30S ribosomal protein S5 [K02988]
rpsF (MOO44_03560): 30S ribosomal protein S6 [K02990]
rpsG (MOO44_05350): 30S ribosomal protein S7 [K02992]
rpsH (MOO44_05435): 30S ribosomal protein S8 [K02994]
rpsI (MOO44_05530): 30S ribosomal protein S9 [K02996]
rpsJ (MOO44_05360): 30S ribosomal protein S10 [K02946]
rpsK (MOO44_05490): 30S ribosomal protein S11 [K02948]
rpsL (MOO44_05345): 30S ribosomal protein S12 [K02950]
rpsM (MOO44_05485): 30S ribosomal protein S13 [K02952]
MOO44_05430: type Z 30S ribosomal protein S14 [K02954]
rpsO (MOO44_06150): 30S ribosomal protein S15 [K02956]
rpsP (MOO44_06985): 30S ribosomal protein S16 [K02959]
rpsQ (MOO44_05410): 30S ribosomal protein S17 [K02961]
rpsR (MOO44_03570): 30S ribosomal protein S18 [K02963]
rpsS (MOO44_05385): 30S ribosomal protein S19 [K02965]
rpsT (MOO44_06145): 30S ribosomal protein S20 [K02968]
rpsU (MOO44_06485): 30S ribosomal protein S21 [K02970]
rplA (MOO44_02235): 50S ribosomal protein L1 [K02863]
rplB (MOO44_05380): 50S ribosomal protein L2 [K02886]
rplC (MOO44_05365): 50S ribosomal protein L3 [K02906]
rplD (MOO44_05370): 50S ribosomal protein L4 [K02926]
rplE (MOO44_05425): 50S ribosomal protein L5 [K02931]
rplF (MOO44_05440): 50S ribosomal protein L6 [K02933]
rplL (MOO44_02225): 50S ribosomal protein L7/L12 [K02935]
rplI (MOO44_03580): 50S ribosomal protein L9 [K02939]
rplJ (MOO44_02230): 50S ribosomal protein L10 [K02864]
rplK (MOO44_02240): 50S ribosomal protein L11 [K02867]
rplM (MOO44_05525): 50S ribosomal protein L13 [K02871]
rplN (MOO44_05415): 50S ribosomal protein L14 [K02874]
rplO (MOO44_05460): 50S ribosomal protein L15 [K02876]
rplP (MOO44_05400): 50S ribosomal protein L16 [K02878]
rplQ (MOO44_05500): 50S ribosomal protein L17 [K02879]
rplR (MOO44_05445): 50S ribosomal protein L18 [K02881]
rplS (MOO44_06965): 50S ribosomal protein L19 [K02884]
rplT (MOO44_07415): 50S ribosomal protein L20 [K02887]
rplU (MOO44_07175): 50S ribosomal protein L21 [K02888]
rplV (MOO44_05390): 50S ribosomal protein L22 [K02890]
rplW (MOO44_05375): 50S ribosomal protein L23 [K02892]
rplX (MOO44_05420): 50S ribosomal protein L24 [K02895]
rpmA (MOO44_07165): 50S ribosomal protein L27 [K02899]
rpmB (MOO44_07055): 50S ribosomal protein L28 [K02902]
rpmC (MOO44_05405): 50S ribosomal protein L29 [K02904]
rpmD (MOO44_05455): 50S ribosomal protein L30 [K02907]
MOO44_02525: type B 50S ribosomal protein L31 [K02909]
rpmF (MOO44_07365): 50S ribosomal protein L32 [K02911]
rpmG (MOO44_02255): 50S ribosomal protein L33 [K02913]
rpmG (MOO44_07290): 50S ribosomal protein L33 [K02913]
rpmH (MOO44_03520): 50S ribosomal protein L34 [K02914]
rpmI (MOO44_07420): 50S ribosomal protein L35 [K02916]
rpmJ (MOO44_03705): 50S ribosomal protein L36 [K02919]
rpmJ (MOO44_05480): 50S ribosomal protein L36 [K02919]
MOO44_03205: 16S ribosomal RNA [K01977]
MOO44_02405: 16S ribosomal RNA [K01977]
MOO44_05755: 16S ribosomal RNA [K01977]
MOO44_07780: 16S ribosomal RNA [K01977]
MOO44_02665: 16S ribosomal RNA [K01977]
MOO44_03200: 23S ribosomal RNA [K01980]
MOO44_05770: 23S ribosomal RNA [K01980]
MOO44_02400: 23S ribosomal RNA [K01980]
MOO44_02650: 23S ribosomal RNA [K01980]
MOO44_07775: 23S ribosomal RNA [K01980]
rrf (MOO44_02645): 5S ribosomal RNA [K01985]
rrf (MOO44_03195): 5S ribosomal RNA [K01985]
rrf (MOO44_02395): 5S ribosomal RNA [K01985]
rrf (MOO44_05775): 5S ribosomal RNA [K01985]
rrf (MOO44_07770): 5S ribosomal RNA [K01985]

The pathway described above: Ribosome - Nicoliella spurrieriana
KEGG pathway lbe03010
Class: Genetic Information Processing > Translation
